CTP biosynthesis via de novo pathway in Pseudidiomarina tainanensis

Class: Pyrimidine metabolism. Proteins placed by automatic annotation (unreviewed entries).

Sub-pathway: UDP from UMP (UMPK route)
Step 1 of 1: UMP kinase (EC 2.7.4.22). Genes: pyrH (SAMN04488070_0676, A0A1I6GGL4), pyrH (DET45_10324, A0A317QBL5)
  UMP + ATP = UDP + ADP [RHEA:24400]

Sub-pathway: CTP from UDP
Step 2 of 2: CTP synthase (glutamine hydrolyzing) (EC 6.3.4.2). Genes: pyrG (DET45_102249, A0A317QAC4)
  UTP + L-glutamine + ATP + H2O = CTP + L-glutamate + ADP + phosphate + 2 H(+) [RHEA:26426]
  L-glutamine + H2O = L-glutamate + NH4(+) [RHEA:15889]
  UTP + NH4(+) + ATP = CTP + ADP + phosphate + 2 H(+) [RHEA:16597]
Step 2 of 2: CTP synthase (glutamine hydrolyzing) (EC 6.3.4.2). Genes: pyrG (SAMN04488070_0637, A0A1I6GFQ2)
  UTP + L-glutamine + ATP + H2O = CTP + L-glutamate + ADP + phosphate + 2 H(+) [RHEA:26426]
  UTP + NH4(+) + ATP = CTP + ADP + phosphate + 2 H(+) [RHEA:16597]
  L-glutamine + H2O = L-glutamate + NH4(+) [RHEA:15889]
